Starch and sucrose metabolism in Lachnospiraceae nov ERR1203950
Subsystem of AGORA2 Lachnospiraceae nov ERR1203950, a genome-scale metabolic model of Lachnospiraceae nov ERR1203950, version 2.01. It holds 21 reactions and 25 genes.
Reactions are grouped by the subsystem they have in other AGORA2 strains.

- cellobiose + H2O -> 2 D-glucose in the cytoplasm. 1,4-beta-D-Glucan glucohydrolase (EC 3.2.1.21), encoded by ERR1203950.contigs.RAST.CDS.1807 or ERR1203950.contigs.RAST.CDS.3010 or ERR1203950.contigs.RAST.CDS.3030 or ERR1203950.contigs.RAST.CDS.2248 or ERR1203950.contigs.RAST.CDS.2045 or ERR1203950.contigs.RAST.CDS.2292. MetaNetX MNXR6106.
- H2O + alpha-Methyl-D-glucoside <-> D-glucose + methanol in the cytoplasm. beta-glucosidase (methyl-alpha-D-glucoside) (EC 3.2.1.21), encoded by ERR1203950.contigs.RAST.CDS.3030 or ERR1203950.contigs.RAST.CDS.2248 or ERR1203950.contigs.RAST.CDS.1807 or ERR1203950.contigs.RAST.CDS.3010 or ERR1203950.contigs.RAST.CDS.2045 or ERR1203950.contigs.RAST.CDS.2292. MetaNetX MNXR94312.
- H2O + beta-Methylglucoside <-> D-glucose + methanol in the cytoplasm. beta-glucosidase (EC 3.2.1.21), encoded by ERR1203950.contigs.RAST.CDS.3030 or ERR1203950.contigs.RAST.CDS.2248 or ERR1203950.contigs.RAST.CDS.1807 or ERR1203950.contigs.RAST.CDS.3010 or ERR1203950.contigs.RAST.CDS.2045 or ERR1203950.contigs.RAST.CDS.2292. MetaNetX MNXR94313.
- Dextrin + 5 H2O -> 6 D-glucose in the cytoplasm. Maltodextrin glucosidase (dextrin) (EC 3.2.1.20), encoded by ERR1203950.contigs.RAST.CDS.2201 or ERR1203950.contigs.RAST.CDS.2275 or ERR1203950.contigs.RAST.CDS.437. MetaNetX MNXR94314.
- H2O + Sucrose 6-phosphate -> D-Fructose + D-Glucose 6-phosphate in the cytoplasm. beta-fructofuranosidase (EC 3.2.1.26), encoded by ERR1203950.contigs.RAST.CDS.2824 or ERR1203950.contigs.RAST.CDS.3025 or ERR1203950.contigs.RAST.CDS.1273 or ERR1203950.contigs.RAST.CDS.100 or ERR1203950.contigs.RAST.CDS.873 or ERR1203950.contigs.RAST.CDS.1982. MetaNetX MNXR82862.
- ADP alpha-D-glucoside(2-) -> ADP + Glycogen + H+ in the cytoplasm. glycogen synthase (ADPGlc) (EC 2.4.1.21), encoded by ERR1203950.contigs.RAST.CDS.2726. MetaNetX MNXR80378.
- Glycogen + phosphate -> D-Glucose 1-phosphate in the cytoplasm. glycogen phosphorylase, encoded by ERR1203950.contigs.RAST.CDS.1805 or ERR1203950.contigs.RAST.CDS.3110. MetaNetX MNXR93939.
- CTP + D-Glucose 1-phosphate + H+ <-> CDPglucose + Diphosphate in the cytoplasm. Glucose-1-phosphate cytidylyltransferase (EC 2.7.7.33), encoded by ERR1203950.contigs.RAST.CDS.1112. MetaNetX MNXR71287.
- H2O + Isomaltose, Brachiose -> 2 D-glucose in the cytoplasm. Isomaltose 6-alpha-D-glucanohydrolase (EC 3.2.1.10), encoded by ERR1203950.contigs.RAST.CDS.2275 or ERR1203950.contigs.RAST.CDS.2201 or ERR1203950.contigs.RAST.CDS.437. MetaNetX MNXR93734.
- H2O + Maltose 6-phosphate -> D-Glucose 6-phosphate + D-glucose in the cytoplasm. maltose-6-phosphate hydrolase (EC 3.2.1.122), encoded by ERR1203950.contigs.RAST.CDS.173. MetaNetX MNXR93691.
- Maltose + maltotriose -> D-glucose + Maltotetraose in the cytoplasm. Amylomaltase (maltotriose) (EC 2.4.1.25), encoded by ERR1203950.contigs.RAST.CDS.1959 or ERR1203950.contigs.RAST.CDS.3108. MetaNetX MNXR94163.
- Maltose + Maltotetraose -> D-glucose + maltopentaose in the cytoplasm. Amylomaltase (maltotetraose) (EC 2.4.1.25), encoded by ERR1203950.contigs.RAST.CDS.1959 or ERR1203950.contigs.RAST.CDS.3108. MetaNetX MNXR94164.
- Maltose + maltopentaose -> D-glucose + Maltohexaose in the cytoplasm. Amylomaltase (maltopentaose) (EC 2.4.1.25), encoded by ERR1203950.contigs.RAST.CDS.1959 or ERR1203950.contigs.RAST.CDS.3108. MetaNetX MNXR94165.
- Maltose + Maltohexaose -> D-glucose + maltoheptaose in the cytoplasm. Amylomaltase (maltohexaose) (EC 2.4.1.25), encoded by ERR1203950.contigs.RAST.CDS.3108 or ERR1203950.contigs.RAST.CDS.1959. MetaNetX MNXR94166.
- H2O + maltoheptaose -> D-glucose + Maltohexaose in the cytoplasm. Maltodextrin glucosidase (maltoheptaose) (EC 3.2.1.1), encoded by ERR1203950.contigs.RAST.CDS.437 or ERR1203950.contigs.RAST.CDS.2201 or ERR1203950.contigs.RAST.CDS.2275. MetaNetX MNXR94230.
- H2O + Maltohexaose -> D-glucose + maltopentaose in the cytoplasm. Maltodextrin glucosidase (maltohexaose) (EC 3.2.1.1), encoded by ERR1203950.contigs.RAST.CDS.2201 or ERR1203950.contigs.RAST.CDS.2275 or ERR1203950.contigs.RAST.CDS.437. MetaNetX MNXR94229.
- H2O + maltopentaose -> D-glucose + Maltotetraose in the cytoplasm. Maltodextrin glucosidase (maltopentaose) (EC 3.2.1.1), encoded by ERR1203950.contigs.RAST.CDS.437 or ERR1203950.contigs.RAST.CDS.2275 or ERR1203950.contigs.RAST.CDS.2201. MetaNetX MNXR93798.
- H2O + Maltotetraose -> D-glucose + maltotriose in the cytoplasm. Maltodextrin glucosidase (maltotetraose) (EC 3.2.1.1), encoded by ERR1203950.contigs.RAST.CDS.2275 or ERR1203950.contigs.RAST.CDS.2201 or ERR1203950.contigs.RAST.CDS.437. MetaNetX MNXR94228.
- H2O + maltotriose -> D-glucose + Maltose in the cytoplasm. Maltodextrin Glucosidase (Maltotriose) (EC 3.2.1.20), encoded by ERR1203950.contigs.RAST.CDS.437 or ERR1203950.contigs.RAST.CDS.2201 or ERR1203950.contigs.RAST.CDS.2275. MetaNetX MNXR101619.
- H2O + Maltose -> 2 D-glucose in the cytoplasm. Alpha-Glucosidase (EC 3.2.1.20), encoded by ERR1203950.contigs.RAST.CDS.2201 or ERR1203950.contigs.RAST.CDS.2275 or ERR1203950.contigs.RAST.CDS.437 or ERR1203950.contigs.RAST.CDS.540 or ERR1203950.contigs.RAST.CDS.512. KEGG R00028; MetaNetX MNXR101350.
- Acetyl-CoA + Maltose <-> Acetyl-maltose + CoA in the cytoplasm. maltose O-acetyltransferase (EC 2.3.1.79), encoded by ERR1203950.contigs.RAST.CDS.970. MetaNetX MNXR3392.

Genes: ERR1203950.contigs.RAST.CDS.1959, ERR1203950.contigs.RAST.CDS.3108, ERR1203950.contigs.RAST.CDS.1807, ERR1203950.contigs.RAST.CDS.3010, ERR1203950.contigs.RAST.CDS.3030, ERR1203950.contigs.RAST.CDS.2248, ERR1203950.contigs.RAST.CDS.2045, ERR1203950.contigs.RAST.CDS.2292, ERR1203950.contigs.RAST.CDS.2201, ERR1203950.contigs.RAST.CDS.2275, ERR1203950.contigs.RAST.CDS.437, ERR1203950.contigs.RAST.CDS.2824, ERR1203950.contigs.RAST.CDS.3025, ERR1203950.contigs.RAST.CDS.1273, ERR1203950.contigs.RAST.CDS.100, ERR1203950.contigs.RAST.CDS.873, ERR1203950.contigs.RAST.CDS.1982, ERR1203950.contigs.RAST.CDS.1112, ERR1203950.contigs.RAST.CDS.1805, ERR1203950.contigs.RAST.CDS.3110, ERR1203950.contigs.RAST.CDS.2726, ERR1203950.contigs.RAST.CDS.540, ERR1203950.contigs.RAST.CDS.512, ERR1203950.contigs.RAST.CDS.173, ERR1203950.contigs.RAST.CDS.970